28045.6 (emmamglass/ProbioticsAndWomensHealth): Biosynthesis of type II polyketide products
Organism: Mycobacterium celatum
5 reactions and 4 genes.
The model file names no subsystems; reactions are grouped by the subsystem or pathway that their identifiers have in BiGG, VMH, KEGG or MetaCyc, so a group may be only a fragment of its pathway.
Gene identifiers with a prefix, such as sco:SCO5075, appear to be sequence matches in KEGG and can belong to other species.

- (13S)-13-Dihydrodaunorubicin => Daunomycin + 2 H+ in the cytosol. rxn04526, encoded by ag:AAD04717.
- epsilon-Rhodomycin T + H2O <=> 15-Demethoxy-epsilon-rhodomycin + H+ + Methanol in the cytosol. epsilon-rhodomycin-T acylhydrolase, encoded by ag:AAA83422.
- (1R,2R,4S)-2-ethyl-2,7-dihydroxy-1-(methoxycarbonyl)-6,11-dioxo-4-{[2,3,6-trideoxy-4-O-{2,6-dideoxy-4-O-[(2S,5S,6S)-5-hydroxy-6-methyltetrahydro-2H-pyran-2-yl]-alpha-L-lyxo-hexopyranosyl}-3-(dimethylammonio)-alpha-L-lyxo-hexopyranosyl]oxy}-1,2,3,4,6,11-hexahydrotetracen-5-olate + O2 => (1R,2R,4S)-2-ethyl-2,7-dihydroxy-1-(methoxycarbonyl)-6,11-dioxo-4-{[2,3,6-trideoxy-4-O-{2,6-dideoxy-4-O-[(2R,6S)-6-methyl-5-oxotetrahydro-2H-pyran-2-yl]-alpha-L-lyxo-hexopyranosyl}-3-(dimethylammonio)-alpha-L-lyxo-hexopyranosyl]oxy}-1,2,3,4,6,11-hexahydrotetracen-5-olate + H2O2 in the cytosol. aclacinomycin N:oxygen oxidoreductase (EC 1.1.3.-, 1.1.3.45), encoded by ag:ABI15166.
- O2 + (1R,2R,4S)-2-ethyl-2,7-dihydroxy-1-(methoxycarbonyl)-6,11-dioxo-4-{[2,3,6-trideoxy-4-O-{2,6-dideoxy-4-O-[(2R,6S)-6-methyl-5-oxotetrahydro-2H-pyran-2-yl]-alpha-L-lyxo-hexopyranosyl}-3-(dimethylammonio)-alpha-L-lyxo-hexopyranosyl]oxy}-1,2,3,4,6,11-hexahydrotetracen-5-olate => (1R,2R,4S)-2-ethyl-2,7-dihydroxy-1-(methoxycarbonyl)-6,11-dioxo-4-{[2,3,6-trideoxy-4-O-{2,6-dideoxy-4-O-[(2R,6S)-6-methyl-5-oxo-5,6-dihydro-2H-pyran-2-yl]-alpha-L-lyxo-hexopyranosyl}-3-(dimethylazaniumyl)-alpha-L-lyxo-hexopyranosyl]oxy}-1,2,3,4,6,11-hexahydrotetracen-5-olate + H2O2 in the cytosol. aclacinomycin A:oxygen oxidoreductase (EC 1.3.3.-, 1.3.3.14), encoded by ag:ABI15166.
- (S)-DNPA + 2 H+ <=> 5-Deoxodihydrokalafungin in the cytosol. rxn04527, encoded by sco:SCO5075.

Genes: ag:AAD04717, ag:AAA83422, ag:ABI15166, sco:SCO5075